Phosphatidylglycerol biosynthesis in Ramlibacter montanisoli

Class: Phospholipid metabolism. Proteins placed by automatic annotation (unreviewed entries).

Sub-pathway: phosphatidylglycerol from CDP-diacylglycerol
Step 2 of 2: phosphatidylglycerophosphatase (EC 3.1.3.27). Genes: HK415_17630 (A0A849KGM1)
  a 1,2-diacyl-sn-glycero-3-phospho-(1'-sn-glycero-3'-phosphate) + H2O = a 1,2-diacyl-sn-glycero-3-phospho-(1'-sn-glycerol) + phosphate [RHEA:33751]
